One subsystem of EMBL GEMs Idiomarina baltica OS145, a genome-scale metabolic model of Idiomarina baltica OS145: 57 reactions and 24 genes.
The model file names no subsystems; reactions are grouped by the subsystem or pathway that their identifiers have in BiGG, VMH, KEGG or MetaCyc, so a group may be only a fragment of its pathway.

1. Acyl-CoA dehydrogenase (butanoyl-CoA), EC 1.3.99.3
   Butanoyl-CoA + FAD <=> Crotonoyl-CoA + FADH2  (cytosol)
   Genes: WP_006955225.1 or WP_006955273.1 or WP_006955697.1 or WP_006955974.1 or WP_006956150.1

2. 3-hydroxyacyl-CoA dehydratase (3-hydroxybutanoyl-CoA), EC 4.2.1.55
   (S)-3-Hydroxybutanoyl-CoA <=> Crotonoyl-CoA + H2O  (cytosol)
   Genes: WP_006954123.1 or WP_006955145.1

3. Acyl-CoA dehydrogenase (hexanoyl-CoA), EC 1.3.99.3
   FAD + Hexanoyl-CoA (n-C6:0CoA) <=> FADH2 + Trans-Hex-2-enoyl-CoA  (cytosol)
   Genes: WP_006955225.1 or WP_006955273.1 or WP_006955697.1 or WP_006955974.1 or WP_006956150.1

4. 3-hydroxyacyl-CoA dehydratase (3-hydroxyhexanoyl-CoA), EC 4.2.1.74
   (S)-3-Hydroxyhexanoyl-CoA <=> H2O + Trans-Hex-2-enoyl-CoA  (cytosol)
   Genes: WP_006954123.1 or WP_006955145.1

5. Acyl-CoA dehydrogenase (octanoyl-CoA), EC 1.3.99.3
   FAD + Octanoyl-CoA (n-C8:0CoA) <=> FADH2 + Trans-Oct-2-enoyl-CoA  (cytosol)
   Genes: WP_006955225.1 or WP_006955273.1 or WP_006955697.1 or WP_006955974.1 or WP_006956150.1

6. 3-hydroxyacyl-CoA dehydratase (3-hydroxyoctanoyl-CoA), EC 4.2.1.74
   (S)-3-Hydroxyoctanoyl-CoA <=> H2O + Trans-Oct-2-enoyl-CoA  (cytosol)
   Genes: WP_006954123.1 or WP_006955145.1

7. Acyl-CoA dehydrogenase (dodecanoyl-CoA), EC 1.3.99.3
   Dodecanoyl-CoA (n-C12:0CoA) + FAD => Trans-Dodec-2-enoyl-CoA + FADH2  (cytosol)
   Genes: WP_006955225.1 or WP_006955273.1 or WP_006955697.1 or WP_006955974.1 or WP_006956150.1

8. 3-hydroxyacyl-CoA dehydratase (3-hydroxydodecanoyl-CoA), EC 4.2.1.74
   (S)-3-Hydroxydodecanoyl-CoA <=> Trans-Dodec-2-enoyl-CoA + H2O  (cytosol)
   Genes: WP_006954123.1 or WP_006955145.1

9. Acyl-CoA dehydrogenase (tetradecanoyl-CoA), EC 1.3.99.3
   FAD + Tetradecanoyl-CoA (n-C14:0CoA) <=> FADH2 + Trans-Tetradec-2-enoyl-CoA  (cytosol)
   Genes: WP_006955225.1 or WP_006955273.1 or WP_006955697.1 or WP_006955974.1 or WP_006956150.1

10. 3-cis-2-trans-enoyl-CoA isomerase, EC 5.3.3.8
   Tetradecenoyl-CoA (n-C14:1CoA) <=> Trans-Tetradec-2-enoyl-CoA  (cytosol)
   Genes: WP_006954123.1 or WP_006956827.1

11. 3-hydroxyacyl-CoA dehydratase (3-hydroxytetradecanoyl-CoA), EC 4.2.1.74
   (S)-3-Hydroxytetradecanoyl-CoA <=> H2O + Trans-Tetradec-2-enoyl-CoA  (cytosol)
   Genes: WP_006954123.1 or WP_006955145.1

12. Acyl-CoA dehydrogenase (octadecanoyl-CoA)
   FAD + Stearoyl-CoA (n-C18:0CoA) <=> FADH2 + Trans-Octadec-2-enoyl-CoA  (cytosol)
   Genes: WP_006955273.1 or WP_006955697.1 or WP_006955974.1 or WP_006956150.1

13. 3-cis-2-trans-enoyl-CoA isomerase, EC 5.3.3.8
   Octadecenoyl-CoA (n-C18:1CoA) <=> Trans-Octadec-2-enoyl-CoA  (cytosol)
   Genes: WP_006954123.1 or WP_006956827.1

14. 3-hydroxyacyl-CoA dehydratase (3-hydroxyoctadecanoyl-CoA), EC 4.2.1.134
   (S)-3-Hydroxyoctadecanoyl-CoA <=> H2O + Trans-Octadec-2-enoyl-CoA  (cytosol)
   Genes: WP_006954123.1 or WP_006955145.1

15. 3-cis-2-trans-enoyl-CoA isomerase, EC 5.3.3.8
   Hexadecenoyl-CoA (n-C16:1CoA) <=> Trans-Hexadec-2-enoyl-CoA  (cytosol)
   Genes: WP_006954123.1 or WP_006956827.1

16. Acyl-CoA dehydrogenase (hexadecanoyl-CoA), EC 1.3.99.3
   FAD + Palmitoyl-CoA (n-C16:0CoA) <=> FADH2 + Trans-Hexadec-2-enoyl-CoA  (cytosol)
   Genes: WP_006955225.1 or WP_006955273.1 or WP_006955697.1 or WP_006955974.1 or WP_006956150.1

17. 3-hydroxyacyl-CoA dehydratase (3-hydroxyhexadecanoyl-CoA), EC 4.2.1.74
   (S)-3-Hydroxyhexadecanoyl-CoA <=> H2O + Trans-Hexadec-2-enoyl-CoA  (cytosol)
   Genes: WP_006954123.1 or WP_006955145.1

18. Phosphatidic acid synthase (Ecoli)
   Glycerol 3-phosphate + 0.14 Cis-hexadec-9-enoyl-[acyl-carrier protein] (n-C16:1) + 0.04 Myristoyl-ACP (n-C14:0ACP) + Cis-octadec-11-enoyl-[acyl-carrier protein] (n-C18:1) + 0.72 Palmitoyl-ACP (n-C16:0ACP) + 0.1 Cis-tetradec-7-enoyl-[acyl-carrier protein] (n-C14:1) => 2 Acyl carrier protein + 0.02 Phosphatidate (E.coli)  (cytosol)
   Genes: WP_006953840.1 and WP_006956979.1

19. Acetyl-CoA ACP transacylase, EC 2.3.1.86
   Acyl carrier protein + Acetyl-CoA <=> Acetyl-ACP + CoA  (cytosol)
   Genes: WP_006955109.1 or WP_040488151.1

20. Beta-ketoacyl-ACP synthase, EC 2.3.1.86
   Acetyl-ACP + H+ + Malonyl-[acyl-carrier protein] => Acyl carrier protein + Acetoacetyl-ACP + CO2  (cytosol)
   Genes: WP_006955109.1 or WP_040488151.1

21. Malonyl-CoA-ACP transacylase, EC 2.3.1.86
   Acyl carrier protein + Malonyl-CoA <=> CoA + Malonyl-[acyl-carrier protein]  (cytosol)

22. Beta-ketoacyl-ACP synthase (2), EC 2.3.1.180
   Acetyl-CoA + H+ + Malonyl-[acyl-carrier protein] => Acetoacetyl-ACP + CO2 + CoA  (cytosol)
   Genes: WP_040488151.1

23. 3-hydroxy-myristoyl-ACP synthesis
   Dodecanoyl-ACP (n-C12:0ACP) + 2 H+ + Malonyl-[acyl-carrier protein] + NADPH => (R)-3-Hydroxytetradecanoyl-[acyl-carrier protein] + Acyl carrier protein + CO2 + NADP+  (cytosol)
   Genes: WP_006955109.1 and WP_006955316.1

24. Malonyl-ACP decarboxylase, EC 4.1.1.87
   H+ + Malonyl-[acyl-carrier protein] => Acetyl-ACP + CO2  (cytosol)
   Genes: WP_006955109.1 or WP_040488151.1

25. CDP-Diacylglycerol synthetase (Ecoli)
   CTP + H+ + 0.02 Phosphatidate (E.coli) <=> Diphosphate + 0.02 CDPdiacylglycerol (E coli)  (cytosol)
   Genes: WP_006955311.1

26. Phosphatidylglycerol synthase (Ecoli)
   Glycerol 3-phosphate + 0.02 CDPdiacylglycerol (E coli) <=> CMP + H+ + 0.02 Phosphatidylglycerophosphate (Ecoli)  (cytosol)
   Genes: WP_006955934.1

27. Phosphatidylglycerol phosphate phosphatase (Ecoli), EC 3.1.3.27
   H2O + 0.02 Phosphatidylglycerophosphate (Ecoli) => Phosphate + 0.02 Phosphatidylglycerol (Ecoli)  (cytosol)
   Genes: WP_006956363.1

28. Phosphatidylserine syntase (Ecoli)
   L-Serine + 0.02 CDPdiacylglycerol (E coli) <=> CMP + H+ + 0.02 Phosphatidylserine (Ecoli)  (cytosol)

29. Phosphatidylserine decarboxylase (Ecoli), EC 4.1.1.65
   H+ + 0.02 Phosphatidylserine (Ecoli) => CO2 + 0.02 Phosphatidylethanolamine (ecoli)  (cytosol)
   Genes: WP_006954370.1

30. Acetyl-CoA C-acetyltransferase, EC 2.3.1.9
   2 Acetyl-CoA <=> Acetoacetyl-CoA + CoA  (cytosol)
   Genes: WP_006954125.1 or WP_006955144.1

31. 3-hydroxyacyl-CoA dehydrogenase (acetoacetyl-CoA), EC 1.1.1.35
   Acetoacetyl-CoA + H+ + NADH <=> (S)-3-Hydroxybutanoyl-CoA + NAD+  (cytosol)
   Genes: WP_006954123.1 or WP_006955145.1

32. 3-hydroxyacyl-CoA dehydrogenase (acetoacetyl-CoA), EC 1.1.1.35
   (S)-3-Hydroxybutanoyl-CoA + NAD+ => Acetoacetyl-CoA + H+ + NADH  (cytosol)
   Genes: WP_006954123.1 or WP_006955145.1 or WP_006956827.1

33. 3-ketoacyl-CoA thiolase, EC 2.3.1.9
   Acetoacetyl-CoA + CoA => 2 Acetyl-CoA  (cytosol)
   Genes: WP_006954125.1 or WP_006955144.1 or WP_006955270.1

34. Acetyl-CoA C-acyltransferase (butanoyl-CoA) (r), EC 2.3.1.9
   Acetyl-CoA + Butanoyl-CoA <=> 3-Oxohexanoyl-CoA + CoA  (cytosol)
   Genes: WP_006954125.1 or WP_006955144.1

35. 3-hydroxyacyl-CoA dehydrogenase (3-oxohexanoyl-CoA), EC 1.1.1.35
   3-Oxohexanoyl-CoA + H+ + NADH <=> (S)-3-Hydroxyhexanoyl-CoA + NAD+  (cytosol)
   Genes: WP_006954123.1 or WP_006955145.1

36. 3-hydroxyacyl-CoA dehydrogenase (3-oxohexanoyl-CoA), EC 1.1.1.35
   (S)-3-Hydroxyhexanoyl-CoA + NAD+ => 3-Oxohexanoyl-CoA + H+ + NADH  (cytosol)
   Genes: WP_006954123.1 or WP_006955145.1 or WP_006956827.1

37. Acetyl-CoA C-acyltransferase (hexanoyl-CoA) (r), EC 2.3.1.9
   Acetyl-CoA + Hexanoyl-CoA (n-C6:0CoA) <=> 3-Oxooctanoyl-CoA + CoA  (cytosol)
   Genes: WP_006954125.1 or WP_006955144.1

38. 3-hydroxyacyl-CoA dehydrogenase (3-oxooctanoyl-CoA), EC 1.1.1.35
   3-Oxooctanoyl-CoA + H+ + NADH <=> (S)-3-Hydroxyoctanoyl-CoA + NAD+  (cytosol)
   Genes: WP_006954123.1 or WP_006955145.1

39. 3-hydroxyacyl-CoA dehydrogenase (3-oxooctanoyl-CoA), EC 1.1.1.35
   (S)-3-Hydroxyoctanoyl-CoA + NAD+ => 3-Oxooctanoyl-CoA + H+ + NADH  (cytosol)
   Genes: WP_006954123.1 or WP_006955145.1 or WP_006956827.1

40. Acetyl-CoA C-acyltransferase (octanoyl-CoA) (r), EC 2.3.1.9
   Acetyl-CoA + Octanoyl-CoA (n-C8:0CoA) <=> 3-Oxodecanoyl-CoA + CoA  (cytosol)
   Genes: WP_006954125.1 or WP_006955144.1

41. 3-hydroxyacyl-CoA dehydrogenase (3-oxodecanoyl-CoA), EC 1.1.1.35
   3-Oxodecanoyl-CoA + H+ + NADH <=> (S)-3-Hydroxydecanoyl-CoA + NAD+  (cytosol)
   Genes: WP_006954123.1 or WP_006955145.1

42. 3-hydroxyacyl-CoA dehydratase (3-hydroxydecanoyl-CoA), EC 4.2.1.74
   (S)-3-Hydroxydecanoyl-CoA <=> Trans-Dec-2-enoyl-CoA + H2O  (cytosol)
   Genes: WP_006954123.1 or WP_006955145.1

43. Acyl-CoA dehydrogenase (decanoyl-CoA), EC 1.3.99.3
   Decanoyl-CoA (n-C10:0CoA) + FAD <=> Trans-Dec-2-enoyl-CoA + FADH2  (cytosol)
   Genes: WP_006955225.1 or WP_006955273.1 or WP_006955697.1 or WP_006955974.1 or WP_006956150.1

44. 3-hydroxyacyl-CoA dehydrogenase (3-oxodecanoyl-CoA), EC 1.1.1.35
   (S)-3-Hydroxydecanoyl-CoA + NAD+ => 3-Oxodecanoyl-CoA + H+ + NADH  (cytosol)
   Genes: WP_006954123.1 or WP_006955145.1 or WP_006956827.1

45. Acetyl-CoA C-acyltransferase (dodecanoyl-CoA) (r), EC 2.3.1.9
   Acetyl-CoA + Dodecanoyl-CoA (n-C12:0CoA) <=> 3-Oxotetradecanoyl-CoA + CoA  (cytosol)
   Genes: WP_006954125.1 or WP_006955144.1

46. 3-hydroxyacyl-CoA dehydrogenase (3-oxotetradecanoyl-CoA), EC 1.1.1.35
   3-Oxotetradecanoyl-CoA + H+ + NADH <=> (S)-3-Hydroxytetradecanoyl-CoA + NAD+  (cytosol)
   Genes: WP_006954123.1 or WP_006955145.1

47. 3-hydroxyacyl-CoA dehydrogenase (3-oxotetradecanoyl-CoA), EC 1.1.1.35
   (S)-3-Hydroxytetradecanoyl-CoA + NAD+ => 3-Oxotetradecanoyl-CoA + H+ + NADH  (cytosol)
   Genes: WP_006954123.1 or WP_006955145.1 or WP_006956827.1

48. Acetyl-CoA C-acyltransferase (tetradecanoyl-CoA) (r), EC 2.3.1.9
   Acetyl-CoA + Tetradecanoyl-CoA (n-C14:0CoA) <=> 3-Oxohexadecanoyl-CoA + CoA  (cytosol)
   Genes: WP_006954125.1 or WP_006955144.1

49. 3-hydroxyacyl-CoA dehydrogenase (3-oxohexadecanoyl-CoA), EC 1.1.1.35
   3-Oxohexadecanoyl-CoA + H+ + NADH <=> (S)-3-Hydroxyhexadecanoyl-CoA + NAD+  (cytosol)
   Genes: WP_006954123.1 or WP_006955145.1

50. 3-hydroxyacyl-CoA dehydrogenase (3-oxohexadecanoyl-CoA), EC 1.1.1.35
   (S)-3-Hydroxyhexadecanoyl-CoA + NAD+ => 3-Oxohexadecanoyl-CoA + H+ + NADH  (cytosol)
   Genes: WP_006954123.1 or WP_006955145.1 or WP_006956827.1

51. Acetyl-CoA acyltransferase (hexadecanoyl-CoA), (r)
   3-Oxooctadecanoyl-CoA + CoA <=> Acetyl-CoA + Palmitoyl-CoA (n-C16:0CoA)  (cytosol)
   Genes: WP_006954125.1 or WP_006955144.1

52. Acetyl-CoA carboxylase, EC 6.4.1.2
   Acetyl-CoA + ATP + Bicarbonate => ADP + H+ + Malonyl-CoA + Phosphate  (cytosol)
   Genes: WP_006954347.1 and WP_006954350.1 and WP_006955128.1 and WP_006956671.1

53. Acetyl-CoA C-acyltransferase (decanoyl-CoA) (r), EC 2.3.1.9
   3-Oxododecanoyl-CoA + CoA => Acetyl-CoA + Decanoyl-CoA (n-C10:0CoA)  (cytosol)
   Genes: WP_006954125.1 or WP_006955144.1

54. 3-hydroxyacyl-CoA dehydrogenase (3-oxododecanoyl-CoA), EC 1.1.1.35
   3-Oxododecanoyl-CoA + H+ + NADH <=> (S)-3-Hydroxydodecanoyl-CoA + NAD+  (cytosol)
   Genes: WP_006954123.1 or WP_006955145.1

55. 3-hydroxyacyl-CoA dehydrogenase (3-oxododecanoyl-CoA), EC 1.1.1.35
   (S)-3-Hydroxydodecanoyl-CoA + NAD+ => 3-Oxododecanoyl-CoA + H+ + NADH  (cytosol)
   Genes: WP_006954123.1 or WP_006955145.1 or WP_006956827.1

56. 3-hydroxyacyl-CoA dehydrogenase (3-oxooctadecanoyl-CoA), peroxisomal, EC 1.1.1.35
   3-Oxooctadecanoyl-CoA + H+ + NADH <=> (S)-3-Hydroxyoctadecanoyl-CoA + NAD+  (cytosol)
   Genes: WP_006954123.1 or WP_006955145.1

57. 3-hydroxyacyl-CoA dehydrogenase (3-oxooctadecanoyl-CoA), EC 1.1.1.35
   (S)-3-Hydroxyoctadecanoyl-CoA + NAD+ => 3-Oxooctadecanoyl-CoA + H+ + NADH  (cytosol)
   Genes: WP_006954123.1 or WP_006955145.1 or WP_006956827.1

Subsystem: Membrane Lipid Metabolism